# Protein modification > phosphorylation > TKL protein kinase superfamily > protein kinase (LRR-VII)

Organism: Vanilla planifolia
Source: MapMan bin assignment (PLAZA 5.0)

Genes assigned to this bin (6):
HPP92_014430, HPP92_003290, HPP92_007356, HPP92_024979, HPP92_020065, HPP92_026200

Identifier: 18.4.1.7
Parent bin: Protein modification > phosphorylation > TKL protein kinase superfamily
